Biotin biosynthesis in Nonomuraea muscovyensis

Class: Cofactor biosynthesis. Proteins placed by automatic annotation (unreviewed entries).

Sub-pathway: biotin from 7,8-diaminononanoate
Step 1 of 2: dethiobiotin synthase (EC 6.3.3.3). Genes: bioD (FHU36_008340, A0A7X0CBF4)
  (7R,8S)-7,8-diammoniononanoate + CO2 + ATP = (4R,5S)-dethiobiotin + ADP + phosphate + 3 H(+) [RHEA:15805]
